# Methane metabolism - Agromyces intestinalis
KEGG pathway ail00680
Organism: Agromyces intestinalis (Prokaryotes > Bacteria > Actinomycetota > Agromyces)
Derived from the reference map by orthology, which does not show that the pathway is active here.
Only part of this genome's gene assignments is listed here.
Class: Metabolism > Energy metabolism

[Formaldehyde assimilation, ribulose monophosphate pathway (module M00345, complete in this genome)]
Step 1: D-Ribulose 5-phosphate + Formaldehyde => D-arabino-Hex-3-ulose 6-phosphate. Reaction R05338.
Step 2: D-arabino-Hex-3-ulose 6-phosphate => D-Fructose 6-phosphate. Reaction R05339.
Step 3: D-Fructose 6-phosphate => D-Fructose 1,6-bisphosphate. ATP + D-Fructose 6-phosphate <=> ADP + D-Fructose 1,6-bisphosphate (R00756, EC 2.7.1.11). Catalysed by 6-phosphofructokinase 2: FLP10_07375.
Step 4: D-Fructose 1,6-bisphosphate <=> D-Glyceraldehyde 3-phosphate. D-Fructose 1,6-bisphosphate <=> Glycerone phosphate + D-Glyceraldehyde 3-phosphate (R01068, EC 4.1.2.13). Catalysed by fructose-bisphosphate aldolase, class II: FLP10_07020.

[Serine biosynthesis, glycerate-3P => serine (module M00020, partly present)]
Step 1: 3-Phospho-D-glycerate => 3-Phosphonooxypyruvate. Reaction R01513.
Step 2: 3-Phosphonooxypyruvate => O-Phospho-L-serine. O-Phospho-L-serine + 2-Oxoglutarate <=> 3-Phosphonooxypyruvate + L-Glutamate (R04173, EC 2.6.1.52). Catalysed by phosphoserine aminotransferase: FLP10_13500.
Step 3: O-Phospho-L-serine => L-Serine. O-Phospho-L-serine + H2O <=> L-Serine + Orthophosphate (R00582, EC 3.1.3.3). Catalysed by phosphoserine phosphatase: serB (FLP10_17240).

[Further reactions]
  Glycine => L-Serine. 5,10-Methylenetetrahydrofolate + Glycine + H2O <=> Tetrahydrofolate + L-Serine (R00945, EC 2.1.2.1). Catalysed by glycine hydroxymethyltransferase: FLP10_13170.
  Acetate <=> Acetyl-CoA. ATP + Acetate + CoA <=> AMP + Diphosphate + Acetyl-CoA (R00235, EC 6.2.1.1). Catalysed by acetyl-CoA synthetase: acs (FLP10_03880), acs (FLP10_09880).
  (2S)-Lactyl-2-diphospho-5'-guanosine + 7,8-Didemethyl-8-hydroxy-5-deazariboflavin => Coenzyme F420-0. 7,8-Didemethyl-8-hydroxy-5-deazariboflavin + (2S)-Lactyl-2-diphospho-5'-guanosine <=> Coenzyme F420-0 + GMP (R09398, EC 2.7.8.28). Catalysed by LPPG:FO 2-phospho-L-lactate transferase: FLP10_10000.
  L-Serine => 5,10-Methylenetetrahydromethanopterin. L-Serine + 5,6,7,8-Tetrahydromethanopterin <=> 5,10-Methylenetetrahydromethanopterin + Glycine + H2O (R09099, EC 2.1.2.1). Catalysed by glycine hydroxymethyltransferase: FLP10_13170.
  Enolpyruvoyl-2-diphospho-5'-guanosine + 7,8-Didemethyl-8-hydroxy-5-deazariboflavin => Dehydro coenzyme F420-0. Enolpyruvoyl-2-diphospho-5'-guanosine + 7,8-Didemethyl-8-hydroxy-5-deazariboflavin <=> GMP + Dehydro coenzyme F420-0 (R12648, EC 2.7.8.28). Catalysed by LPPG:FO 2-phospho-L-lactate transferase: FLP10_10000.

[Modules complete in this genome]
  Formaldehyde assimilation, ribulose monophosphate pathway (M00345)
